# RNA processing > RNA modification > mRNA methylation > N6-methyladenosine demethylation

Organism: Carica papaya
Source: MapMan bin assignment (PLAZA 5.0)

RNA processing > RNA modification > mRNA methylation > N6-methyladenosine demethylation > demethylase (ALKBH9) (1):
- Cpa.g.sc6.243

RNA processing > RNA modification > mRNA methylation > N6-methyladenosine demethylation > demethylase (ALKBH10) (1):
Cpa.g.sc1652.2

Identifier: 16.5.8.3
Parent bin: RNA processing > RNA modification > mRNA methylation
Child terms with annotated genes: RNA processing > RNA modification > mRNA methylation > N6-methyladenosine demethylation > demethylase (ALKBH9) (1); RNA processing > RNA modification > mRNA methylation > N6-methyladenosine demethylation > demethylase (ALKBH10) (1)
